Ubiquinone biosynthesis in Corallincola holothuriorum

Class: Cofactor biosynthesis. Proteins placed by automatic annotation (unreviewed entries).

Member: chorismate lyase (EC 4.1.3.40). Genes: ubiC (DU002_07250, A0A368NKG5)
  chorismate = 4-hydroxybenzoate + pyruvate [RHEA:16505]
Member: 4-hydroxybenzoate polyprenyltransferase (EC 2.5.1.39). Genes: ubiA (DU002_07255, A0A368NMI7)
  all-trans-octaprenyl diphosphate + 4-hydroxybenzoate = 4-hydroxy-3-(all-trans-octaprenyl)benzoate + diphosphate [RHEA:27782]
Member: 2-methoxy-6-polyprenyl-1,4-benzoquinol methylase (EC 2.1.1.201); demethylmenaquinone methyltransferase (EC 2.1.1.163). Genes: ubiE (DU002_15625, A0A368N4M0)
  a 2-methoxy-6-(all-trans-polyprenyl)benzene-1,4-diol + S-adenosyl-L-methionine = a 5-methoxy-2-methyl-3-(all-trans-polyprenyl)benzene-1,4-diol + S-adenosyl-L-homocysteine + H(+) [RHEA:28286]
  a 2-demethylmenaquinol + S-adenosyl-L-methionine = a menaquinol + S-adenosyl-L-homocysteine + H(+) [RHEA:42640]
Member: 4-hydroxy-3-polyprenylbenzoate decarboxylase (EC 4.1.1.98). Genes: ubiD (DU002_15720, A0A368N4P4)
  a 4-hydroxy-3-(all-trans-polyprenyl)benzoate + H(+) = a 2-(all-trans-polyprenyl)phenol + CO2 [RHEA:41680]
Member: 3-demethylubiquinol 3-O-methyltransferase (EC 2.1.1.64); 2-polyprenyl-6-hydroxyphenol methylase (EC 2.1.1.222). Genes: ubiG (DU002_02330, A0A368NRS8)
  a 3-demethylubiquinol + S-adenosyl-L-methionine = a ubiquinol + S-adenosyl-L-homocysteine + H(+) [RHEA:44380]
  a 3-(all-trans-polyprenyl)benzene-1,2-diol + S-adenosyl-L-methionine = a 2-methoxy-6-(all-trans-polyprenyl)phenol + S-adenosyl-L-homocysteine + H(+) [RHEA:31411]
Other members. Genes: ubiJ (DU002_15630, A0A368N652), DU002_14515 (A0A368N6A5), ubiK (DU002_15550, A0A368N7B3), ubiB (DU002_15635, A0A368N7I0), DU002_14520 (A0A368N7U1), DU002_13650 (A0A368NE55), ubiV (DU002_12205, A0A368NEP5), ubiU (DU002_12200, A0A368NFW5), ubiT (DU002_12195, A0A368NHA5)
